# Redox homeostasis > thiol-based redox regulation > thioredoxin activities > F-type thioredoxin

Organism: Beta vulgaris subsp. vulgaris
Source: MapMan bin assignment (MapMan store resource 534)

Genes assigned to this bin (1):
- bv4_074970_andd

Identifier: 10.4.3.1
Parent bin: Redox homeostasis > thiol-based redox regulation > thioredoxin activities
